Molybdopterin biosynthesis in Microcella alkaliphila JAM-AC0309

Genome GCF_002355395.1 (Actinomycetota); 1 of 12 orthologous groups present.

- ThiF, Molybdopterin biosynthesis adenylyltransferase (COG0476; EC 2.7.7.80): CPY97_RS04965 (WP_096421039.1, 389 aa)
  [molybdopterin-synthase sulfur-carrier protein]-C-terminal Gly-Gly + ATP + H(+) = [molybdopterin-synthase sulfur-carrier protein]-C-terminal Gly-Gly-AMP + diphosphate
Not found in this genome: ModA (COG0725), ModB (COG4149), ModC (COG4148), MoaA (COG2896), MoaC (COG0315), MoaE (COG0314), MoaD (COG1977), MobA (COG0746), MobB (COG1763), MoeA (COG0303), MoaB (COG0521)
